Organism: Tripterygium wilfordii
Source: MapMan bin assignment (PLAZA 5.0)

Genes assigned to this bin (1):
- TWI56G1253

MapMan bin: Protein translocation > nucleus > nucleocytoplasmic transport > cargo receptor activities > transport karyopherin (XPO5)
Identifier: 23.5.1.2.13
Parent bin: Protein translocation > nucleus > nucleocytoplasmic transport > cargo receptor activities
